Chorismate biosynthesis in Microbacterium hominis

Class: Metabolic intermediate biosynthesis. Proteins placed by automatic annotation (unreviewed entries).

Sub-pathway: chorismate from D-erythrose 4-phosphate and phosphoenolpyruvate
Step 1 of 7: 3-deoxy-7-phosphoheptulonate synthase (EC 2.5.1.54). Genes: RM52_11005 (A0A0B4CM05), HQM25_10080 (A0A7D4QJ27)
  D-erythrose 4-phosphate + phosphoenolpyruvate + H2O = 7-phospho-2-dehydro-3-deoxy-D-arabino-heptonate + phosphate [RHEA:14717]
Step 2 of 7: 3-dehydroquinate synthase (EC 4.2.3.4). Genes: aroB (RM52_09960, A0A0B4CSK2), aroB (HQM25_09030, A0A7D4UJF7)
  7-phospho-2-dehydro-3-deoxy-D-arabino-heptonate = 3-dehydroquinate + phosphate [RHEA:21968]
Step 3 of 7: 3-dehydroquinate dehydratase (EC 4.2.1.10). Genes: aroQ (RM52_09970, A0A0B4DSW7), aroQ (HQM25_02230, A0A7D4PSV4), aroQ (HQM25_09040, A0A7D4UGE3)
  3-dehydroquinate = 3-dehydroshikimate + H2O [RHEA:21096]
Step 5 of 7: shikimate kinase (EC 2.7.1.71). Genes: aroK (RM52_09955, A0A0B4CZ81), aroK (HQM25_09025, A0A7D4U7T7)
  shikimate + ATP = 3-phosphoshikimate + ADP + H(+) [RHEA:13121]
Step 6 of 7: 3-phosphoshikimate 1-carboxyvinyltransferase (EC 2.5.1.19). Genes: aroA (RM52_05975, A0A0B4DVM2), aroA (HQM25_11805, A0A7D4Q1N2)
  3-phosphoshikimate + phosphoenolpyruvate = 5-O-(1-carboxyvinyl)-3-phosphoshikimate + phosphate [RHEA:21256]
Step 7 of 7: chorismate synthase (EC 4.2.3.5). Genes: aroC (RM52_09950, A0A0B4C8F3), aroC (HQM25_09020, A0A7D4U4L1)
  5-O-(1-carboxyvinyl)-3-phosphoshikimate = chorismate + phosphate [RHEA:21020]
